MapMan bin: Cell cycle organisation > cell cycle control > regulation > transcription factor (DEL)
Species: Daucus carota
Database: MapMan bin assignment (PLAZA 5.0)
Identifier: 13.1.2.3
Parent bin: Cell cycle organisation > cell cycle control > regulation

Genes assigned to this bin (6):
DCAR_011188 DCAR_022047 DCAR_022048 DCAR_016509 DCAR_022045 DCAR_022046
